Organism: Mus musculus (translated from human by orthology)

Regulation collected from pathway and interaction resources:
1. Esr2 (Estrogen receptor beta) regulates transcription of [this gene product] [PAZAR; PMID 21235772]
2. Foxp3 (Forkhead box protein P3) regulates transcription of [this gene product] [HTRIdb; PMID 20554955]
3. Trim28 (Transcription intermediary factor 1-beta) regulates transcription of [this gene product] [PAZAR; PMID 17542650]

Target: Ncmap
Identifier: Q99JS0
Protein name: Noncompact myelin-associated protein